A KEGG organism pathway
Organism: Mycetohabitans rhizoxinica (Prokaryotes > Bacteria > Betaproteobacteria > Mycetohabitans)
Derived from the reference map by orthology, which does not show that the pathway is active here.

Reactions
trans,trans-Farnesyl diphosphate => Presqualene diphosphate. 2 trans,trans-Farnesyl diphosphate <=> Diphosphate + Presqualene diphosphate (R00702, EC 2.5.1.21). Catalysed by farnesyl-diphosphate farnesyltransferase: RBRH_03907.
Presqualene diphosphate => Squalene. Presqualene diphosphate + NADPH + H+ <=> Diphosphate + Squalene + NADP+ (R02872, EC 2.5.1.21). Catalysed by farnesyl-diphosphate farnesyltransferase: RBRH_03907.

Compounds on the reference map, across all species
Cholesterol; trans,trans-Farnesyl diphosphate; Squalene; (S)-2,3-Epoxysqualene; 7-Dehydrocholesterol; Lathosterol; Calcidiol; Calcitriol; Ergosterol; Lanosterol; beta-Sitosterol; Campesterol; Desmosterol; Cycloartenol; Obtusifoliol; Cycloeucalenol; Cholesterol ester; Presqualene diphosphate; 5alpha-Cholest-8-en-3beta-ol; Fecosterol; 4alpha-Methylzymosterol; 7-Dehydrodesmosterol; 14-Demethyllanosterol; 24,25-Dihydrolanosterol; Zymosterol; 5alpha-Cholesta-7,24-dien-3beta-ol; Ergosta-5,7,22,24(28)-tetraen-3beta-ol; Vitamin D2; Stigmasterol; Vitamin D3; Secalciferol; Brassicasterol; Isofucosterol; 24-Methylidenecycloartanol; 4,4-Dimethyl-5alpha-cholesta-8,14,24-trien-3beta-ol; 4alpha-Methyl-5alpha-ergosta-8,14,24(28)-trien-3beta-ol; 24-Methylenelophenol; 24-Ethylidenelophenol; 4alpha-Methylfecosterol; Episterol; 5-Dehydroepisterol; 24-Methylenecholesterol; Delta7-Avenasterol; 5-Dehydroavenasterol; 4alpha-Methylzymosterol-4-carboxylate; 3-Keto-4-methylzymosterol; 4,4-Dimethyl-5alpha-cholesta-8-en-3beta-ol; Calcitetrol; 24-epi-Campesterol; 4alpha-Carboxy-5alpha-cholesta-8,24-dien-3beta-ol; 3beta-Hydroxy-4beta,14alpha-dimethyl-9beta,19-cyclo-5alpha-ergost-24(24(1))-en-4alpha-carboxylate; 3beta-Hydroxyergosta-7,24(24(1))-dien-4alpha-carboxylate; 4alpha-Carboxy-stigmasta-7,24(24(1))-dien-3beta-ol; Cycloeucalenone; Episterone; Avenastenone; Zymosterone

Name of this pathway: Steroid biosynthesis - Mycetohabitans rhizoxinica
KEGG pathway brh00100
Class: Metabolism > Lipid metabolism

Related pathways
Terpenoid backbone biosynthesis; Steroid degradation
